Organism: Streptomyces laurentii. Proteins placed by automatic annotation (unreviewed entries).

Sub-pathway: iminoaspartate from L-aspartate (oxidase route)
Step 1 of 1: L-aspartate oxidase (EC 1.4.3.16). Genes: SLA_3299 (A0A160P1J0)
  L-aspartate + O2 = iminosuccinate + H2O2 [RHEA:25876]

Sub-pathway: nicotinate D-ribonucleotide from nicotinate
Step 1 of 1: nicotinate phosphoribosyltransferase (EC 6.3.4.21). Genes: SLA_0830 (A0A160NV22), SLA_2649 (A0A160NZT6)
  5-phospho-alpha-D-ribose 1-diphosphate + nicotinate + ATP + H2O = nicotinate beta-D-ribonucleotide + ADP + phosphate + diphosphate [RHEA:36163]

Sub-pathway: quinolinate from L-kynurenine
Step 2 of 3: kynureninase (EC 3.7.1.3). Genes: kynU (SLA_3471, A0A160P1X2)
  3-hydroxy-L-kynurenine + H2O = 3-hydroxyanthranilate + L-alanine + H(+) [RHEA:25143]
  L-kynurenine + H2O = anthranilate + L-alanine + H(+) [RHEA:16813]

Sub-pathway: quinolinate from iminoaspartate
Step 1 of 1: quinolinate synthase (EC 2.5.1.72). Genes: nadA (SLA_1752, A0A160NXZ3)
  iminosuccinate + dihydroxyacetone phosphate = quinolinate + phosphate + 2 H2O + H(+) [RHEA:25888]

Sub-pathway: nicotinate D-ribonucleotide from quinolinate
Step 1 of 1: nicotinate-nucleotide diphosphorylase (carboxylating) (EC 2.4.2.19). Genes: SLA_3298 (A0A160NZ25)
  nicotinate beta-D-ribonucleotide + CO2 + diphosphate = quinolinate + 5-phospho-alpha-D-ribose 1-diphosphate + 2 H(+) [RHEA:12733]

Sub-pathway: deamido-NAD(+) from nicotinate D-ribonucleotide
Step 1 of 1: nicotinate-nucleotide adenylyltransferase (EC 2.7.7.18). Genes: nadD (SLA_2250, A0A160NZ48)
  nicotinate beta-D-ribonucleotide + ATP + H(+) = deamido-NAD(+) + diphosphate [RHEA:22860]

Sub-pathway: NAD(+) from deamido-NAD(+) (L-Gln route)
Step 1 of 1: NAD(+) synthase (glutamine-hydrolyzing) (EC 6.3.5.1). Genes: nadE (SLA_1833, A0A160NY13)
  deamido-NAD(+) + L-glutamine + ATP + H2O = L-glutamate + AMP + diphosphate + NAD(+) + H(+) [RHEA:24384]

Sub-pathway: NAD(+) from deamido-NAD(+) (ammonia route)
Step 1 of 1: NAD(+) synthase (EC 6.3.1.5). Genes: nadE (SLA_6727, A0A160P9B1)
  deamido-NAD(+) + NH4(+) + ATP = AMP + diphosphate + NAD(+) + H(+) [RHEA:21188]

Pathway: NAD(+) biosynthesis (cofactor biosynthesis) in Streptomyces laurentii.
